Pathway: Cysteine and methionine metabolism - Paenibacillus macerans
KEGG pathway pmae00270
Organism: Paenibacillus macerans (Prokaryotes > Bacteria > Bacilli > Paenibacillus)
Projected from a reference pathway through KEGG orthologs, so not all of it need apply to this organism.
Only part of this genome's gene assignments is listed here.
Class: Metabolism > Amino acid metabolism

Cysteine biosynthesis, serine => cysteine (module M00021, complete in this genome):
1) L-Serine <=> O-Acetyl-L-serine. L-Serine + Acetyl-CoA <=> O-Acetyl-L-serine + CoA (R00586, EC 2.3.1.30). Catalysed by serine O-acetyltransferase: cysE (LMZ02_01380).
2) O-Acetyl-L-serine + Hydrogen sulfide => L-Cysteine. O-Acetyl-L-serine + Hydrogen sulfide <=> L-Cysteine + Acetate (R00897, EC 2.5.1.47). Catalysed by cysteine synthase: cysK (LMZ02_05895), cysK (LMZ02_12815).

Methionine biosynthesis, aspartate => homoserine => methionine (module M00017, partly present):
1) L-Aspartate => 4-Phospho-L-aspartate. ATP + L-Aspartate <=> ADP + 4-Phospho-L-aspartate (R00480, EC 2.7.2.4). Catalysed by aspartate kinase: dapG (LMZ02_23240), LMZ02_25265.
2) 4-Phospho-L-aspartate => L-Aspartate 4-semialdehyde. L-Aspartate 4-semialdehyde + Orthophosphate + NADP+ <=> 4-Phospho-L-aspartate + NADPH + H+ (R02291, EC 1.2.1.11). Catalysed by aspartate-semialdehyde dehydrogenase: asd (LMZ02_03075).
3) L-Aspartate 4-semialdehyde <=> L-Homoserine. L-Homoserine + NAD+ <=> L-Aspartate 4-semialdehyde + NADH + H+ (R01773, EC 1.1.1.3). Catalysed by homoserine dehydrogenase: LMZ02_29275. Alternatively: L-Homoserine + NADP+ <=> L-Aspartate 4-semialdehyde + NADPH + H+ (R01775, EC 1.1.1.3). Catalysed by homoserine dehydrogenase: LMZ02_29275.
4) L-Homoserine <=> O-Succinyl-L-homoserine. Succinyl-CoA + L-Homoserine <=> CoA + O-Succinyl-L-homoserine (R01777, EC 2.3.1.46). Catalysed by homoserine O-succinyltransferase/O-acetyltransferase: metA (LMZ02_14160).
5) O-Succinyl-L-homoserine => L-Cystathionine. Reaction R03260.
6) From the product of step 3: L-Homoserine => O-Phospho-L-homoserine. ATP + L-Homoserine <=> ADP + O-Phospho-L-homoserine (R01771, EC 2.7.1.39). Catalysed by homoserine kinase: thrB (LMZ02_29265).
7) O-Phospho-L-homoserine => L-Cystathionine. Reaction R13363.
8) L-Cystathionine => L-Homocysteine. L-Cystathionine + H2O <=> L-Homocysteine + Ammonia + Pyruvate (R01286, EC 4.4.1.13). Catalysed by cysteine-S-conjugate beta-lyase: LMZ02_14170; cysteine-S-conjugate beta-lyase: LMZ02_06885, LMZ02_20105.
9) L-Homocysteine => L-Methionine. 5-Methyltetrahydrofolate + L-Homocysteine <=> Tetrahydrofolate + L-Methionine (R00946, EC 2.1.1.13). Catalysed by 5-methyltetrahydrofolate--homocysteine methyltransferase: metH (LMZ02_20255). Alternatively: 5-Methyltetrahydropteroyltri-L-glutamate + L-Homocysteine <=> Tetrahydropteroyltri-L-glutamate + L-Methionine (R04405, EC 2.1.1.14). Catalysed by 5-methyltetrahydropteroyltriglutamate--homocysteine methyltransferase: metE (LMZ02_16480).

Methionine salvage pathway (module M00034, partly present):
1) L-Methionine => S-Adenosyl-L-methionine. Orthophosphate + Diphosphate + S-Adenosyl-L-methionine <=> ATP + L-Methionine + H2O (R00177, EC 2.5.1.6). Catalysed by S-adenosylmethionine synthetase: metK (LMZ02_02195).
2) S-Adenosyl-L-methionine => S-Adenosylmethioninamine. S-Adenosyl-L-methionine + H+ <=> S-Adenosylmethioninamine + CO2 (R00178, EC 4.1.1.50). Catalysed by S-adenosylmethionine decarboxylase: speD (LMZ02_13650), speD (LMZ02_29445).
3) S-Adenosylmethioninamine => 5'-Methylthioadenosine. S-Adenosylmethioninamine + Putrescine <=> 5'-Methylthioadenosine + Spermidine (R01920, EC 2.5.1.16). Catalysed by spermidine synthase: speE (LMZ02_06105).
4) 5'-Methylthioadenosine => 5-Methylthio-D-ribose. 5'-Methylthioadenosine + H2O <=> Adenine + 5-Methylthio-D-ribose (R01401, EC 3.2.2.9). Catalysed by adenosylhomocysteine nucleosidase: LMZ02_16310.
5) 5-Methylthio-D-ribose => S-Methyl-5-thio-D-ribose 1-phosphate. Reaction R04143.
* Alternative to steps 4-5: 5'-Methylthioadenosine => S-Methyl-5-thio-D-ribose 1-phosphate. 5'-Methylthioadenosine + Orthophosphate <=> Adenine + S-Methyl-5-thio-D-ribose 1-phosphate (R01402, EC 2.4.2.28). Catalysed by purine-nucleoside/S-methyl-5'-thioadenosine phosphorylase / adenosine deaminase: pgeF (LMZ02_26190).
6) S-Methyl-5-thio-D-ribose 1-phosphate => S-Methyl-5-thio-D-ribulose 1-phosphate. Reaction R04420.
7) S-Methyl-5-thio-D-ribulose 1-phosphate => 2,3-Diketo-5-methylthiopentyl-1-phosphate. S-Methyl-5-thio-D-ribulose 1-phosphate <=> 2,3-Diketo-5-methylthiopentyl-1-phosphate + H2O (R07392, EC 4.2.1.109). Catalysed by methylthioribulose-1-phosphate dehydratase: mtnB (LMZ02_18385).
8) 2,3-Diketo-5-methylthiopentyl-1-phosphate => 2-Hydroxy-3-keto-5-methylthiopentenyl-1-phosphate. Reaction R07393.
9) 2-Hydroxy-3-keto-5-methylthiopentenyl-1-phosphate => 1,2-Dihydroxy-5-(methylthio)pent-1-en-3-one. Reaction R07394.
10) 1,2-Dihydroxy-5-(methylthio)pent-1-en-3-one => 4-Methylthio-2-oxobutanoic acid. Reaction R07364.
11) 4-Methylthio-2-oxobutanoic acid <=> L-Methionine. L-Glutamine + 4-Methylthio-2-oxobutanoic acid <=> 2-Oxoglutaramate + L-Methionine (R12507, EC 2.6.1.117). Catalysed by L-glutamine---4-(methylsulfanyl)-2-oxobutanoate aminotransferase: LMZ02_18415.

Further reactions:
* S-Adenosyl-L-homocysteine => S-Ribosyl-L-homocysteine. S-Adenosyl-L-homocysteine + H2O <=> S-Ribosyl-L-homocysteine + Adenine (R00194, EC 3.2.2.9). Catalysed by adenosylhomocysteine nucleosidase: LMZ02_16310.
* S-Adenosyl-L-methionine => S-Adenosyl-L-homocysteine. S-Adenosyl-L-methionine + DNA cytosine <=> S-Adenosyl-L-homocysteine + 5-Methylcytosine in DNA (R04858, EC 2.1.1.37). Catalysed by DNA (cytosine-5)-methyltransferase 1: dcm (LMZ02_04990).
* 5'-Methylthioadenosine => 5'-S-Methyl-5'-thioinosine. 5'-Methylthioadenosine + H2O <=> 5'-S-Methyl-5'-thioinosine + Ammonia (R09660, EC 3.5.4.31). Catalysed by 5-methylthioadenosine/S-adenosylhomocysteine deaminase: LMZ02_24340.
* S-Inosyl-L-homocysteine => S-Adenosyl-L-homocysteine. S-Adenosyl-L-homocysteine + H2O <=> S-Inosyl-L-homocysteine + Ammonia (R00193, EC 3.5.4.28). Catalysed by 5-methylthioadenosine/S-adenosylhomocysteine deaminase: LMZ02_24340.
* L-Homoserine => O-Acetyl-L-homoserine. Acetyl-CoA + L-Homoserine <=> CoA + O-Acetyl-L-homoserine (R01776, EC 2.3.1.31). Catalysed by homoserine O-succinyltransferase/O-acetyltransferase: metA.
* 2-Oxobutanoate <=> (S)-2-Aminobutanoate. (S)-2-Aminobutanoate + 2-Oxoglutarate <=> 2-Oxobutanoate + L-Glutamate (R10991, EC 2.6.1.42). Catalysed by branched-chain amino acid aminotransferase: LMZ02_18785, ilvE (LMZ02_29255).
* L-Cysteine <=> Pyruvate. L-Cysteine + H2O <=> Hydrogen sulfide + Pyruvate + Ammonia (R00782, EC 4.4.1.13). Catalysed by cysteine-S-conjugate beta-lyase: LMZ02_14170; cysteine-S-conjugate beta-lyase: LMZ02_06885, LMZ02_20105.
* Mercaptopyruvate => 3-Mercaptolactate. 3-Mercaptolactate + NAD+ <=> Mercaptopyruvate + NADH + H+ (R03104, EC 1.1.1.27). Catalysed by L-lactate dehydrogenase: LMZ02_20615, LMZ02_29510.
* Mercaptopyruvate => Pyruvate. Mercaptopyruvate + Thioredoxin <=> Hydrogen sulfide + Pyruvate + Thioredoxin disulfide (R03105, EC 2.8.1.2). Catalysed by thiosulfate/3-mercaptopyruvate sulfurtransferase: LMZ02_10700.
* L-Cystine => Thiocysteine. L-Cystine + H2O <=> Pyruvate + Ammonia + Thiocysteine (R02408, EC 4.4.1.13). Catalysed by cysteine-S-conjugate beta-lyase: LMZ02_14170; cysteine-S-conjugate beta-lyase: LMZ02_06885, LMZ02_20105.
* L-Serine => Dehydroalanine. L-Serine <=> Dehydroalanine + H2O (R00590, EC 4.3.1.17). Catalysed by L-serine dehydratase: sdaAB (LMZ02_12255), sdaAA (LMZ02_12260).
* O-Phospho-L-serine <=> 3-Phosphonooxypyruvate. O-Phospho-L-serine + 2-Oxoglutarate <=> 3-Phosphonooxypyruvate + L-Glutamate (R04173, EC 2.6.1.52). Catalysed by phosphoserine aminotransferase: serC (LMZ02_14290).
* 3-Phosphonooxypyruvate <=> 3-Phospho-D-glycerate. 3-Phospho-D-glycerate + NAD+ <=> 3-Phosphonooxypyruvate + NADH + H+ (R01513, EC 1.1.1.95). Catalysed by D-3-phosphoglycerate dehydrogenase / 2-oxoglutarate reductase: serA (LMZ02_24780).
* O-Phospho-L-serine => L-Cysteine. O-Phospho-L-serine + Hydrogen sulfide <=> L-Cysteine + Orthophosphate (R07274, EC 2.5.1.47). Catalysed by cysteine synthase: cysK.
* (2R)-3-Sulfolactate <=> 3-Sulfopyruvate. (2R)-3-Sulfolactate + NAD+ <=> 3-Sulfopyruvate + NADH + H+ (R07136, EC 1.1.1.37). Catalysed by malate dehydrogenase: mdh (LMZ02_15165).

Modules complete in this genome:
* Cysteine biosynthesis, serine => cysteine (M00021)
